# Protein translocation > nucleus > nucleocytoplasmic transport > nuclear pore complex (NPC) > cytoplasmic filaments > nucleoporin (NUP214)

Organism: Oryza sativa Kitaake
Source: MapMan bin assignment (PLAZA 5.0)

Genes assigned to this bin (1):
- OsKitaake07g277600

Identifier: 23.5.1.1.7.1
Parent bin: Protein translocation > nucleus > nucleocytoplasmic transport > nuclear pore complex (NPC) > cytoplasmic filaments
